Organism: Glycine soja
Source: PlantRegMap
Method: promoter motif matches that lie in conserved elements or pass the FunTFBS conservation filter

Targets with a functional binding site (FunTFBS) (41):
glysoja_002206, glysoja_002512, glysoja_002809, glysoja_003815, glysoja_005563, glysoja_005653, glysoja_007736, glysoja_008184, glysoja_009110, glysoja_010629, glysoja_011318, glysoja_011472, glysoja_011578, glysoja_011728, glysoja_015447, glysoja_017316, glysoja_020491, glysoja_020873, glysoja_021887, glysoja_025823, glysoja_026875, glysoja_029413, glysoja_031337, glysoja_031867, glysoja_033209,
glysoja_034034, glysoja_034962, glysoja_034996, glysoja_036147, glysoja_036818, glysoja_037680, glysoja_037681, glysoja_037784, glysoja_039294, glysoja_040051, glysoja_040939, glysoja_043555, glysoja_044938, glysoja_046464, glysoja_046800, glysoja_050123

Targets with a motif in a conserved element (283):
glysoja_022835, glysoja_012860, glysoja_034918, glysoja_002054, glysoja_045502, glysoja_020078, glysoja_001498, glysoja_013446, glysoja_007706, glysoja_005893, glysoja_020635, glysoja_045632, glysoja_026160, glysoja_020410, glysoja_013141, glysoja_033806, glysoja_021914, glysoja_019544, glysoja_031431, glysoja_001175, glysoja_036956, glysoja_016024, glysoja_035124, glysoja_031360, glysoja_019888,
glysoja_030800, glysoja_027817, glysoja_005340, glysoja_047979, glysoja_028686, glysoja_023254, glysoja_012857, glysoja_042983, glysoja_037643, glysoja_017555, glysoja_039146, glysoja_024815, glysoja_036839, glysoja_045356, glysoja_031558, glysoja_028521, glysoja_030323, glysoja_023180, glysoja_001093, glysoja_032186, glysoja_018295, glysoja_001107, glysoja_029207, glysoja_019392, glysoja_013166,
glysoja_046391, glysoja_009769, glysoja_039669, glysoja_039177, glysoja_037950, glysoja_024097, glysoja_014356, glysoja_027472, glysoja_014826, glysoja_048883, glysoja_028307, glysoja_014781, glysoja_022303, glysoja_001638, glysoja_040760, glysoja_005795, glysoja_000691, glysoja_003374, glysoja_027577, glysoja_026766, glysoja_017283, glysoja_029282, glysoja_015813, glysoja_012679, glysoja_015488,
glysoja_029294, glysoja_044644, glysoja_044065, glysoja_012719, glysoja_011335, glysoja_013254, glysoja_024488, glysoja_004162, glysoja_001722, glysoja_027638, glysoja_024417, glysoja_038168, glysoja_016341, glysoja_022306, glysoja_021310, glysoja_004174, glysoja_033959, glysoja_048836, glysoja_011437, glysoja_012567, glysoja_015783, glysoja_015561, glysoja_030114, glysoja_027838, glysoja_037169,
glysoja_009560, glysoja_029447, glysoja_007547, glysoja_045890, glysoja_048976, glysoja_047372, glysoja_022663, glysoja_038059, glysoja_033839, glysoja_009559, glysoja_010766, glysoja_020373, glysoja_026442, glysoja_030885, glysoja_042527, glysoja_049037, glysoja_045819, glysoja_024032, glysoja_013375, glysoja_016866, glysoja_049652, glysoja_003058, glysoja_046262, glysoja_046793, glysoja_030199,
glysoja_022614, glysoja_005985, glysoja_035704, glysoja_011941, glysoja_014729, glysoja_029003, glysoja_018824, glysoja_011934, glysoja_049314, glysoja_011937, glysoja_015068, glysoja_010417, glysoja_019515, glysoja_010032, glysoja_041060, glysoja_046884, glysoja_031453, glysoja_010015, glysoja_026554, glysoja_001807, glysoja_022593, glysoja_041838, glysoja_006338, glysoja_001561, glysoja_044064,
glysoja_015054, glysoja_031007, glysoja_020709, glysoja_029080, glysoja_039028, glysoja_027396, glysoja_047181, glysoja_018710, glysoja_006941, glysoja_046940, glysoja_025106, glysoja_042656, glysoja_046495, glysoja_022758, glysoja_027990, glysoja_028046, glysoja_002328, glysoja_030534, glysoja_005802, glysoja_015410, glysoja_014447, glysoja_027100, glysoja_048779, glysoja_000101, glysoja_041780,
glysoja_022534, glysoja_050093, glysoja_017248, glysoja_031139, glysoja_026340, glysoja_002235, glysoja_010832, glysoja_043149, glysoja_013949, glysoja_041301, glysoja_022920, glysoja_014712, glysoja_012783, glysoja_015610, glysoja_036071, glysoja_019194, glysoja_037261, glysoja_004895, glysoja_028004, glysoja_008146, glysoja_049300, glysoja_006982, glysoja_043926, glysoja_014816, glysoja_015824,
glysoja_011184, glysoja_009078, glysoja_039173, glysoja_047445, glysoja_030538, glysoja_049573, glysoja_010058, glysoja_006231, glysoja_026592, glysoja_021835, glysoja_045743, glysoja_019898, glysoja_027848, glysoja_031605, glysoja_037150, glysoja_040735, glysoja_000450, glysoja_024742, glysoja_028735, glysoja_011891, glysoja_000256, glysoja_003160, glysoja_035347, glysoja_037028, glysoja_015583,
glysoja_035869, glysoja_015838, glysoja_019873, glysoja_012494, glysoja_005643, glysoja_044599, glysoja_026977, glysoja_044372, glysoja_018307, glysoja_001050, glysoja_012220, glysoja_001349, glysoja_035840, glysoja_024433, glysoja_014475, glysoja_014448, glysoja_023687, glysoja_021650, glysoja_046461, glysoja_048727, glysoja_022366, glysoja_014928, glysoja_041416, glysoja_016298, glysoja_032093,
glysoja_005761, glysoja_038843, glysoja_032587, glysoja_031230, glysoja_010373, glysoja_037962, glysoja_037353, glysoja_027604, glysoja_043101, glysoja_013042, glysoja_034765, glysoja_027837, glysoja_044520, glysoja_004647, glysoja_021066, glysoja_001447, glysoja_040500, glysoja_016641, glysoja_041656, glysoja_046663, glysoja_049879, glysoja_009611, glysoja_034322, glysoja_008244, glysoja_006761,
glysoja_047074, glysoja_024489, glysoja_022994, glysoja_041302, glysoja_010259, glysoja_020381, glysoja_016016, glysoja_039302

Regulon: glysoja_048491 targets
